One subsystem of EMBL GEMs Salinicoccus alkaliphilus DSM 16010, a genome-scale metabolic model of Salinicoccus alkaliphilus DSM 16010: 10 reactions and 3 genes.
The model file names no subsystems; reactions are grouped by the subsystem or pathway that their identifiers have in BiGG, VMH, KEGG or MetaCyc, so a group may be only a fragment of its pathway.

- H2O + 3'-AMP -> Adenosine + Phosphate in the cytosol. 3  nucleotidase  3  AMP (EC 3.1.3.6), encoded by WP_072710691.1.
- H2O + 3'-UMP -> Phosphate + Uridine in the cytosol. 3  nucleotidase  3  UMP (EC 3.1.3.6), encoded by WP_072710691.1.
- H2O + 3'-cmp -> Cytidine + Phosphate in the cytosol. 3  nucleotidase  3  cMP (EC 3.1.3.6), encoded by WP_072710691.1.
- H2O + 3'-GMP -> Guanosine + Phosphate in the cytosol. 3  nucleotidase  guanosine 3  phosphate (EC 3.1.3.6), encoded by WP_072710691.1.
- ATP + Deoxycytidine -> ADP + DCMP + H+ in the cytosol. Deoxycytidine kinase (EC 2.7.1.145, 2.7.1.213, 2.7.1.74), encoded by WP_084669981.1.
- GTP + Nicotinamide adenine dinucleotide -> GDP + H+ + Nicotinamide adenine dinucleotide phosphate in the cytosol. NAD kinase  GTP (EC 2.7.1.23), encoded by WP_072707431.1.
- DATP + Nicotinamide adenine dinucleotide -> DADP + H+ + Nicotinamide adenine dinucleotide phosphate in the cytosol. NAD kinase  dATP (EC 2.7.1.23), encoded by WP_072707431.1.
- DGTP + Nicotinamide adenine dinucleotide -> DGDP + H+ + Nicotinamide adenine dinucleotide phosphate in the cytosol. NAD kinase  dGTP (EC 2.7.1.23), encoded by WP_072707431.1.
- DCTP + Nicotinamide adenine dinucleotide -> DCDP + H+ + Nicotinamide adenine dinucleotide phosphate in the cytosol. NAD kinase  dCTP (EC 2.7.1.23), encoded by WP_072707431.1.
- DTTP + Nicotinamide adenine dinucleotide -> DTDP + H+ + Nicotinamide adenine dinucleotide phosphate in the cytosol. NAD kinase  dTTP (EC 2.7.1.23), encoded by WP_072707431.1.

Subsystem: Nucleotides and nucleic acids